Pathway: Protein export - Nonlabens sp. MB-3u-79
KEGG pathway nob03060
Organism: Nonlabens sp. MB-3u-79 (Prokaryotes > Bacteria > Bacteroidota > Nonlabens)
Derived from the reference map by orthology, which does not show that the pathway is active here.
Class: Genetic Information Processing > Folding, sorting and degradation

Genes
* CW736_07445: preprotein translocase subunit SecY [K03076]
* secE (CW736_01760): preprotein translocase subunit SecE [K03073]
* secG (CW736_06705): preprotein translocase subunit SecG [K03075]
* CW736_01345: protein translocase subunit SecDF [K12257]
* yajC (CW736_01275): preprotein translocase subunit YajC [K03210]
* CW736_09050: membrane protein insertase YidC [K03217]
* secA (CW736_08855): preprotein translocase subunit SecA [K03070; EC 7.4.2.8]
* CW736_07960: signal recognition particle protein [K03106; EC 3.6.5.4]
* ffs (CW736_13325): signal recognition particle sRNA small type [K01983]
* CW736_00705: signal recognition particle-docking protein FtsY [K03110]
* CW736_02345: twin-arginine translocase TatA/TatE family subunit [K03116]
* CW736_04305: twin-arginine translocase TatA/TatE family subunit [K03116]
* tatC (CW736_00460): twin-arginine translocase subunit TatC [K03118]
* lepB (CW736_10500): signal peptidase I [K03100; EC 3.4.21.89]
* CW736_05540: lipoprotein signal peptidase [K03101; EC 3.4.23.36]
